Organism: Marchantia polymorpha
Source: MapMan bin assignment (PLAZA 5.0)

Subgroup 1 (2):
Mapoly0027s0033, Mapoly0064s0079

Subgroup 2 (3):
Mapoly0049s0067, Mapoly0110s0028, Mapoly0122s0029

GATA trancription families (5):
Mapoly0005s0212, Mapoly0017s0009, Mapoly0074s0047, Mapoly0095s0046, MapolyY_B0021

Subgroup 4 (2):
Mapoly0040s0134, Mapoly0001s0192

MapMan bin: RNA biosynthesis > transcriptional regulation > C2C2 transcription factor superfamily
Identifier: 15.5.1
Parent bin: RNA biosynthesis > transcriptional regulation
Child terms with annotated genes: RNA biosynthesis > transcriptional regulation > C2C2 transcription factor superfamily > transcription factor (BBX-DBB) (2); RNA biosynthesis > transcriptional regulation > C2C2 transcription factor superfamily > transcription factor (BBX-CO) (3); RNA biosynthesis > transcriptional regulation > C2C2 transcription factor superfamily > GATA trancription factor families (5); RNA biosynthesis > transcriptional regulation > C2C2 transcription factor superfamily > transcription factor (DOF) (2)
